MapMan bin: Chromatin organisation > DNA methylation > RNA-directed DNA methylation (RdDM) pathway > regulatory protein (IDN/IDP)
Species: Solanum tuberosum
Database: MapMan bin assignment (PLAZA 5.0)
Identifier: 12.5.1.4
Parent bin: Chromatin organisation > DNA methylation > RNA-directed DNA methylation (RdDM) pathway

Genes assigned to this bin (6):
LOC102585012, LOC102596562, LOC102598897, PGSC0003DMG400004408, PGSC0003DMG400023431, PGSC0003DMG401014189
